Organism: Cenchrus purpureus
Source: MapMan bin assignment (PLAZA 5.0)

Clathrin coated (CCV) machinery (125):
GWHGAORA001904, GWHGAORA002172, GWHGAORA002327, GWHGAORA002770, GWHGAORA002804, GWHGAORA003046, GWHGAORA003768, GWHGAORA003997, GWHGAORA005102, GWHGAORA005135, GWHGAORA005712, GWHGAORA006309, GWHGAORA007956, GWHGAORA008814, GWHGAORA010552, GWHGAORA010844, GWHGAORA011133, GWHGAORA011440, GWHGAORA011520, GWHGAORA012034, GWHGAORA012524, GWHGAORA013563, GWHGAORA013641, GWHGAORA013644, GWHGAORA013997,
GWHGAORA014801, GWHGAORA015537, GWHGAORA016647, GWHGAORA017207, GWHGAORA020215, GWHGAORA020700, GWHGAORA020734, GWHGAORA020944, GWHGAORA024868, GWHGAORA025207, GWHGAORA025649, GWHGAORA025891, GWHGAORA025905, GWHGAORA025943, GWHGAORA026101, GWHGAORA026487, GWHGAORA026604, GWHGAORA026611, GWHGAORA027047, GWHGAORA027096, GWHGAORA027570, GWHGAORA028729, GWHGAORA028752, GWHGAORA028945, GWHGAORA029211,
GWHGAORA029562, GWHGAORA029585, GWHGAORA030020, GWHGAORA030469, GWHGAORA031930, GWHGAORA031979, GWHGAORA032228, GWHGAORA032308, GWHGAORA032349, GWHGAORA034333, GWHGAORA035109, GWHGAORA035176, GWHGAORA035258, GWHGAORA036199, GWHGAORA036399, GWHGAORA036632, GWHGAORA036644, GWHGAORA036717, GWHGAORA037763, GWHGAORA038004, GWHGAORA038730, GWHGAORA038942, GWHGAORA038964, GWHGAORA039984, GWHGAORA040029,
GWHGAORA040625, GWHGAORA042522, GWHGAORA042538, GWHGAORA042731, GWHGAORA043154, GWHGAORA043230, GWHGAORA043231, GWHGAORA043310, GWHGAORA043311, GWHGAORA044007, GWHGAORA044061, GWHGAORA044144, GWHGAORA044164, GWHGAORA044460, GWHGAORA044511, GWHGAORA044542, GWHGAORA045943, GWHGAORA046403, GWHGAORA047478, GWHGAORA047812, GWHGAORA049585, GWHGAORA050195, GWHGAORA050425, GWHGAORA051779, GWHGAORA051789,
GWHGAORA052571, GWHGAORA053458, GWHGAORA054126, GWHGAORA054283, GWHGAORA054794, GWHGAORA054822, GWHGAORA054939, GWHGAORA055172, GWHGAORA055397, GWHGAORA055998, GWHGAORA056580, GWHGAORA056936, GWHGAORA057254, GWHGAORA057826, GWHGAORA057846, GWHGAORA058512, GWHGAORA060303, GWHGAORA060663, GWHGAORA060686, GWHGAORA061217, GWHGAORA061336, GWHGAORA063211, GWHGAORA063213, GWHGAORA063228, GWHGAORA063637

Coat protein recruiting (49):
GWHGAORA027124, GWHGAORA059965, GWHGAORA006633, GWHGAORA028501, GWHGAORA055296, GWHGAORA002798, GWHGAORA027364, GWHGAORA049145, GWHGAORA019102, GWHGAORA052839, GWHGAORA037756, GWHGAORA048219, GWHGAORA026934, GWHGAORA002764, GWHGAORA037130, GWHGAORA015161, GWHGAORA046243, GWHGAORA058696, GWHGAORA056445, GWHGAORA023544, GWHGAORA031205, GWHGAORA012156, GWHGAORA055509, GWHGAORA044371, GWHGAORA007603,
GWHGAORA006629, GWHGAORA001471, GWHGAORA015714, GWHGAORA013690, GWHGAORA056787, GWHGAORA030195, GWHGAORA024578, GWHGAORA028457, GWHGAORA045230, GWHGAORA056963, GWHGAORA051506, GWHGAORA052687, GWHGAORA012148, GWHGAORA029431, GWHGAORA028287, GWHGAORA059925, GWHGAORA055792, GWHGAORA013689, GWHGAORA035314, GWHGAORA057044, GWHGAORA064617, GWHGAORA058692, GWHGAORA052640, GWHGAORA020610

Vacuolar protein sorting (33):
GWHGAORA038624, GWHGAORA013901, GWHGAORA063034, GWHGAORA020805, GWHGAORA040284, GWHGAORA005672, GWHGAORA003115, GWHGAORA059150, GWHGAORA010766, GWHGAORA059274, GWHGAORA023843, GWHGAORA035468, GWHGAORA027428, GWHGAORA017756, GWHGAORA017761, GWHGAORA049969, GWHGAORA038062, GWHGAORA040242, GWHGAORA029191, GWHGAORA016146, GWHGAORA035453, GWHGAORA063068, GWHGAORA013980, GWHGAORA005918, GWHGAORA055863,
GWHGAORA030796, GWHGAORA058560, GWHGAORA045564, GWHGAORA003665, GWHGAORA021496, GWHGAORA021446, GWHGAORA063738, GWHGAORA043107

Tethering (255):
GWHGAORA002164, GWHGAORA002331, GWHGAORA002443, GWHGAORA002505, GWHGAORA003005, GWHGAORA003181, GWHGAORA003203, GWHGAORA003238, GWHGAORA003262, GWHGAORA003302, GWHGAORA003586, GWHGAORA003588, GWHGAORA003704, GWHGAORA003861, GWHGAORA003888, GWHGAORA004713, GWHGAORA004727, GWHGAORA004805, GWHGAORA004818, GWHGAORA006197, GWHGAORA006288, GWHGAORA007029, GWHGAORA007055, GWHGAORA007156, GWHGAORA007167,
GWHGAORA007383, GWHGAORA007467, GWHGAORA007475, GWHGAORA008609, GWHGAORA008789, GWHGAORA009033, GWHGAORA009035, GWHGAORA009117, GWHGAORA009347, GWHGAORA010830, GWHGAORA011633, GWHGAORA011964, GWHGAORA012024, GWHGAORA012060, GWHGAORA012096, GWHGAORA012259, GWHGAORA012928, GWHGAORA013609, GWHGAORA013672, GWHGAORA013680, GWHGAORA015083, GWHGAORA016831, GWHGAORA016858, GWHGAORA017861, GWHGAORA018121,
GWHGAORA018167, GWHGAORA018373, GWHGAORA018387, GWHGAORA018482, GWHGAORA018506, GWHGAORA018628, GWHGAORA019363, GWHGAORA019390, GWHGAORA019423, GWHGAORA019557, GWHGAORA019685, GWHGAORA019935, GWHGAORA020046, GWHGAORA020333, GWHGAORA020530, GWHGAORA020657, GWHGAORA020939, GWHGAORA021013, GWHGAORA021287, GWHGAORA021991, GWHGAORA022367, GWHGAORA022646, GWHGAORA023285, GWHGAORA023336, GWHGAORA023946,
GWHGAORA024180, GWHGAORA024683, GWHGAORA024991, GWHGAORA025022, GWHGAORA025092, GWHGAORA025696, GWHGAORA025800, GWHGAORA026225, GWHGAORA026261, GWHGAORA026293, GWHGAORA026417, GWHGAORA026517, GWHGAORA026527, GWHGAORA027026, GWHGAORA027161, GWHGAORA027254, GWHGAORA027821, GWHGAORA027857, GWHGAORA027922, GWHGAORA028003, GWHGAORA028029, GWHGAORA028230, GWHGAORA029011, GWHGAORA029112, GWHGAORA029209,
GWHGAORA029345, GWHGAORA029463, GWHGAORA029704, GWHGAORA029759, GWHGAORA030025, GWHGAORA030518, GWHGAORA030525, GWHGAORA030929, GWHGAORA030933, GWHGAORA030958, GWHGAORA030962, GWHGAORA031042, GWHGAORA031059, GWHGAORA031124, GWHGAORA031622, GWHGAORA031873, GWHGAORA032133, GWHGAORA033048, GWHGAORA033193, GWHGAORA033587, GWHGAORA034251, GWHGAORA034263, GWHGAORA034282, GWHGAORA034300, GWHGAORA035156,
GWHGAORA035324, GWHGAORA035990, GWHGAORA036286, GWHGAORA036407, GWHGAORA036916, GWHGAORA036976, GWHGAORA037016, GWHGAORA037047, GWHGAORA037235, GWHGAORA037492, GWHGAORA037967, GWHGAORA037968, GWHGAORA038131, GWHGAORA038192, GWHGAORA038215, GWHGAORA038265, GWHGAORA038269, GWHGAORA038550, GWHGAORA038552, GWHGAORA038662, GWHGAORA038810, GWHGAORA038835, GWHGAORA039117, GWHGAORA039720, GWHGAORA039721,
GWHGAORA039754, GWHGAORA040659, GWHGAORA040688, GWHGAORA040712, GWHGAORA040960, GWHGAORA041768, GWHGAORA041922, GWHGAORA042293, GWHGAORA042298, GWHGAORA043142, GWHGAORA043528, GWHGAORA043570, GWHGAORA043571, GWHGAORA044256, GWHGAORA044299, GWHGAORA044777, GWHGAORA044827, GWHGAORA045311, GWHGAORA045361, GWHGAORA045384, GWHGAORA045443, GWHGAORA045447, GWHGAORA045867, GWHGAORA045890, GWHGAORA046409,
GWHGAORA047009, GWHGAORA047151, GWHGAORA047259, GWHGAORA047261, GWHGAORA047270, GWHGAORA047272, GWHGAORA047508, GWHGAORA048335, GWHGAORA048343, GWHGAORA048424, GWHGAORA048625, GWHGAORA048634, GWHGAORA048731, GWHGAORA049611, GWHGAORA049680, GWHGAORA049901, GWHGAORA050079, GWHGAORA050175, GWHGAORA050288, GWHGAORA050349, GWHGAORA050375, GWHGAORA050668, GWHGAORA050875, GWHGAORA050979, GWHGAORA051019,
GWHGAORA051203, GWHGAORA051249, GWHGAORA051461, GWHGAORA051998, GWHGAORA052105, GWHGAORA052136, GWHGAORA052138, GWHGAORA052210, GWHGAORA052381, GWHGAORA052420, GWHGAORA052580, GWHGAORA053129, GWHGAORA054291, GWHGAORA054439, GWHGAORA054509, GWHGAORA054555, GWHGAORA054714, GWHGAORA054863, GWHGAORA054870, GWHGAORA055376, GWHGAORA055581, GWHGAORA056280, GWHGAORA056351, GWHGAORA056416, GWHGAORA056426,
GWHGAORA057134, GWHGAORA057257, GWHGAORA057353, GWHGAORA057485, GWHGAORA058123, GWHGAORA058150, GWHGAORA059383, GWHGAORA059628, GWHGAORA060042, GWHGAORA060077, GWHGAORA060188, GWHGAORA060437, GWHGAORA060474, GWHGAORA060535, GWHGAORA060567, GWHGAORA061193, GWHGAORA061283, GWHGAORA061407, GWHGAORA061969, GWHGAORA061993, GWHGAORA062230, GWHGAORA062514, GWHGAORA063184, GWHGAORA063203, GWHGAORA063205,
GWHGAORA063224, GWHGAORA063399, GWHGAORA063407, GWHGAORA063593, GWHGAORA064062

Target membrane fusion (139):
GWHGAORA065181, GWHGAORA010157, GWHGAORA022125, GWHGAORA013848, GWHGAORA017171, GWHGAORA035422, GWHGAORA054833, GWHGAORA035525, GWHGAORA015150, GWHGAORA026499, GWHGAORA022155, GWHGAORA057722, GWHGAORA042789, GWHGAORA013519, GWHGAORA050667, GWHGAORA009352, GWHGAORA004236, GWHGAORA026339, GWHGAORA019549, GWHGAORA048837, GWHGAORA035268, GWHGAORA019937, GWHGAORA043691, GWHGAORA046762, GWHGAORA034350,
GWHGAORA061222, GWHGAORA040615, GWHGAORA008134, GWHGAORA038567, GWHGAORA011377, GWHGAORA062659, GWHGAORA027675, GWHGAORA044795, GWHGAORA046351, GWHGAORA039182, GWHGAORA030045, GWHGAORA030807, GWHGAORA008384, GWHGAORA058161, GWHGAORA062414, GWHGAORA030047, GWHGAORA046347, GWHGAORA040598, GWHGAORA012355, GWHGAORA048875, GWHGAORA016754, GWHGAORA053883, GWHGAORA013945, GWHGAORA061154, GWHGAORA028831,
GWHGAORA002436, GWHGAORA010714, GWHGAORA021827, GWHGAORA053416, GWHGAORA005764, GWHGAORA063930, GWHGAORA031907, GWHGAORA033867, GWHGAORA049709, GWHGAORA051882, GWHGAORA049326, GWHGAORA044558, GWHGAORA015815, GWHGAORA043761, GWHGAORA043679, GWHGAORA032655, GWHGAORA006492, GWHGAORA050505, GWHGAORA060891, GWHGAORA019031, GWHGAORA029879, GWHGAORA008317, GWHGAORA051582, GWHGAORA033142, GWHGAORA046318,
GWHGAORA032599, GWHGAORA013579, GWHGAORA051549, GWHGAORA047211, GWHGAORA059297, GWHGAORA024937, GWHGAORA003801, GWHGAORA062817, GWHGAORA025837, GWHGAORA030040, GWHGAORA041096, GWHGAORA037334, GWHGAORA041828, GWHGAORA044788, GWHGAORA006804, GWHGAORA012383, GWHGAORA021685, GWHGAORA023679, GWHGAORA006867, GWHGAORA020101, GWHGAORA018755, GWHGAORA037307, GWHGAORA058833, GWHGAORA025643, GWHGAORA015124,
GWHGAORA029980, GWHGAORA017633, GWHGAORA049309, GWHGAORA036290, GWHGAORA050056, GWHGAORA017145, GWHGAORA023864, GWHGAORA051931, GWHGAORA031616, GWHGAORA026704, GWHGAORA003821, GWHGAORA038762, GWHGAORA062683, GWHGAORA060375, GWHGAORA056862, GWHGAORA065025, GWHGAORA034423, GWHGAORA062481, GWHGAORA046752, GWHGAORA056094, GWHGAORA029648, GWHGAORA047005, GWHGAORA051883, GWHGAORA037343, GWHGAORA051028,
GWHGAORA055035, GWHGAORA046321, GWHGAORA003605, GWHGAORA026029, GWHGAORA022022, GWHGAORA029976, GWHGAORA045553, GWHGAORA047635, GWHGAORA016367, GWHGAORA006166, GWHGAORA054209, GWHGAORA022044, GWHGAORA056465, GWHGAORA047046

MapMan bin: Vesicle trafficking > post-Golgi trafficking
Identifier: 22.3
Parent bin: Vesicle trafficking
Child terms with annotated genes: Vesicle trafficking > post-Golgi trafficking > clathrin coated vesicle (CCV) machinery (125); Vesicle trafficking > post-Golgi trafficking > coat protein recruiting (49); Vesicle trafficking > post-Golgi trafficking > vacuolar protein sorting (33); Vesicle trafficking > post-Golgi trafficking > vesicle tethering (255); Vesicle trafficking > post-Golgi trafficking > target membrane fusion (139)
